Phenylalanine, tyrosine and tryptophan biosynthesis - Halalkaliarchaeum desulfuricum
KEGG pathway hdf00400
Organism: Halalkaliarchaeum desulfuricum (Prokaryotes > Archaea > Methanobacteriota > Halalkaliarchaeum)
Genes are placed on KEGG's reference pathway by orthology. The organism may not use every step.
Class: Metabolism > Amino acid metabolism

Tryptophan biosynthesis, chorismate => tryptophan (module M00023, complete in this genome)
1) Chorismate => Anthranilate. Chorismate + Ammonia <=> Anthranilate + Pyruvate + H2O (R00985, EC 4.1.3.27). Catalysed by anthranilate synthase component I: trpE (AArcSl_0081), trpE2 (AArcSl_1208); anthranilate synthase component II: trpG (AArcSl_0080), trpG2 (AArcSl_1207). Alternatively: Chorismate + L-Glutamine <=> Anthranilate + Pyruvate + L-Glutamate (R00986, EC 4.1.3.27). Catalysed by anthranilate synthase component I: trpE, trpE2; anthranilate synthase component II: trpG, trpG2.
2) Anthranilate <=> N-(5-Phospho-D-ribosyl)anthranilate. N-(5-Phospho-D-ribosyl)anthranilate + Diphosphate <=> Anthranilate + 5-Phospho-alpha-D-ribose 1-diphosphate (R01073, EC 2.4.2.18). Catalysed by anthranilate phosphoribosyltransferase: trpD (AArcSl_1210).
3) N-(5-Phospho-D-ribosyl)anthranilate <=> 1-(2-Carboxyphenylamino)-1-deoxy-D-ribulose 5-phosphate (R03509, EC 5.3.1.24). Catalysed by phosphoribosylanthranilate isomerase: trpF (AArcSl_1209).
4) 1-(2-Carboxyphenylamino)-1-deoxy-D-ribulose 5-phosphate <=> Indoleglycerol phosphate. 1-(2-Carboxyphenylamino)-1-deoxy-D-ribulose 5-phosphate <=> Indoleglycerol phosphate + CO2 + H2O (R03508, EC 4.1.1.48). Catalysed by indole-3-glycerol phosphate synthase: trpC (AArcSl_0490).
5) Indoleglycerol phosphate <=> L-Tryptophan. L-Serine + Indoleglycerol phosphate <=> L-Tryptophan + D-Glyceraldehyde 3-phosphate + H2O (R02722, EC 4.2.1.20). Catalysed by tryptophan synthase alpha chain: trpA (AArcSl_0488); tryptophan synthase beta chain: trpB (AArcSl_0489), trpB2 (AArcSl_1171).

Shikimate pathway, phosphoenolpyruvate + erythrose-4P => chorismate (module M00022, partly present)
1) Phosphoenolpyruvate + D-Erythrose 4-phosphate => 2-Dehydro-3-deoxy-D-arabino-heptonate 7-phosphate. Reaction R01826. No gene is listed for this step.
2) 2-Dehydro-3-deoxy-D-arabino-heptonate 7-phosphate => 3-Dehydroquinate. Reaction R03083. No gene is listed for this step.
3) 3-Dehydroquinate <=> 3-Dehydroshikimate. 3-Dehydroquinate <=> 3-Dehydroshikimate + H2O (R03084, EC 4.2.1.10). Catalysed by 3-dehydroquinate dehydratase I: aroD (AArcSl_1948).
4) 3-Dehydroshikimate <=> Shikimate. Shikimate + NADP+ <=> 3-Dehydroshikimate + NADPH + H+ (R02413, EC 1.1.1.25). Catalysed by shikimate dehydrogenase: aroE (AArcSl_0589).
5) Shikimate => Shikimate 3-phosphate. ATP + Shikimate <=> ADP + Shikimate 3-phosphate (R02412, EC 2.7.1.71). Catalysed by shikimate kinase: aroK (AArcSl_0955).
6) Shikimate 3-phosphate <=> 5-O-(1-Carboxyvinyl)-3-phosphoshikimate. Phosphoenolpyruvate + Shikimate 3-phosphate <=> Orthophosphate + 5-O-(1-Carboxyvinyl)-3-phosphoshikimate (R03460, EC 2.5.1.19). Catalysed by 3-phosphoshikimate 1-carboxyvinyltransferase: aroA (AArcSl_2627).
7) 5-O-(1-Carboxyvinyl)-3-phosphoshikimate => Chorismate. 5-O-(1-Carboxyvinyl)-3-phosphoshikimate <=> Chorismate + Orthophosphate (R01714, EC 4.2.3.5). Catalysed by chorismate synthase: aroC (AArcSl_2626).

Phenylalanine biosynthesis, chorismate => phenylpyruvate => phenylalanine (module M00024, partly present)
1) Chorismate <=> Prephenate (R01715, EC 5.4.99.5). Catalysed by chorismate mutase: pheA (AArcSl_0954).
2) Prephenate => Phenylpyruvate. Prephenate <=> Phenylpyruvate + H2O + CO2 (R01373, EC 4.2.1.51). Catalysed by prephenate dehydratase: pheA2 (AArcSl_3029).
3) Phenylpyruvate <=> L-Phenylalanine. L-Phenylalanine + 2-Oxoglutarate <=> Phenylpyruvate + L-Glutamate (R00694, EC 2.6.1.1, 2.6.1.9). Catalysed by aspartate aminotransferase: aspB (AArcSl_0480), aspB2 (AArcSl_2008), aspB3 (AArcSl_2276); histidinol-phosphate aminotransferase: hisC (AArcSl_0507).

Tyrosine biosynthesis, chorismate => HPP => tyrosine (module M00025, partly present)
1) Chorismate <=> Prephenate. Reaction R01715 (pheA), as in step 1 of module M00024.
2) Prephenate <=> 3-(4-Hydroxyphenyl)pyruvate. Prephenate + NAD+ <=> 3-(4-Hydroxyphenyl)pyruvate + CO2 + NADH + H+ (R01728, EC 1.3.1.12). Catalysed by prephenate dehydrogenase: tyrA (AArcSl_2861).
3) 3-(4-Hydroxyphenyl)pyruvate <=> L-Tyrosine. L-Tyrosine + 2-Oxoglutarate <=> 3-(4-Hydroxyphenyl)pyruvate + L-Glutamate (R00734, EC 2.6.1.1, 2.6.1.9). Catalysed by aspartate aminotransferase: aspB, aspB2, aspB3; histidinol-phosphate aminotransferase: hisC.

Further reactions
- L-Arogenate => L-Phenylalanine. L-Arogenate <=> L-Phenylalanine + H2O + CO2 (R00691, EC 4.2.1.51). Catalysed by prephenate dehydratase: pheA2.
- Indoleglycerol phosphate <=> Indole. Indoleglycerol phosphate <=> Indole + D-Glyceraldehyde 3-phosphate (R02340, EC 4.2.1.20). Catalysed by tryptophan synthase alpha chain: trpA; tryptophan synthase beta chain: trpB, trpB2.
- Indole => L-Tryptophan. L-Serine + Indole <=> L-Tryptophan + H2O (R00674, EC 4.2.1.20). Catalysed by tryptophan synthase alpha chain: trpA; tryptophan synthase beta chain: trpB, trpB2.
- 6-Deoxy-5-ketofructose 1-phosphate + L-Aspartate 4-semialdehyde => 2-Amino-3,7-dideoxy-D-threo-hept-6-ulosonic acid. L-Aspartate 4-semialdehyde + 6-Deoxy-5-ketofructose 1-phosphate <=> 2-Amino-3,7-dideoxy-D-threo-hept-6-ulosonic acid + Hydroxypyruvaldehyde phosphate (R08568, EC 2.2.1.10). Catalysed by fructose-bisphosphate aldolase / 2-amino-3,7-dideoxy-D-threo-hept-6-ulosonate synthase: AArcSl_0487.

Modules complete in this genome
- Tryptophan biosynthesis, chorismate => tryptophan (M00023)
